7,8-dihydroneopterin triphosphate biosynthesis in Corticimicrobacter populi

Class: Cofactor biosynthesis. Proteins placed by automatic annotation (unreviewed entries).

Sub-pathway: 7,8-dihydroneopterin triphosphate from GTP
Step 1 of 1: GTP cyclohydrolase I (EC 3.5.4.16). Genes: folE2 (DD235_04720, A0A2V1K2X6)
  GTP + H2O = 7,8-dihydroneopterin 3'-triphosphate + formate + H(+) [RHEA:17473]
